Organism: Cicer arietinum ICC4958
Source: Carietinum_icc4958Cyc enzyme list, placed on PMN pathways by enzyme name (computationally predicted pathway/genome database)

Reaction steps:
1. acrolein + NADPH + H+ <=> allyl alcohol + NADP+ (EC 1.1.1.54)
   enzyme: acrolein aldehyde reductase, encoded by Ca_05525, Ca_20075, Ca_17598, Ca_17671, Ca_18623
2. acrolein + NADPH + H+ => 1-propanal + NADP+ (EC 1.3.1)
   enzyme: acrolein reductase, encoded by Ca_00927
3. H+ + methylglyoxal + NADPH => hydroxyacetone + NADP+ (EC 1.1.1.21)
   enzyme: methylglyoxal reductase, encoded by Ca_05525, Ca_20075, Ca_07516, Ca_07517, Ca_07630, Ca_28127, Ca_28655, Ca_09268, Ca_17598, Ca_17671, Ca_04626, Ca_22044, Ca_18623
4. (Z)-3-hexanal + NADPH + H+ => (Z)-hex-3-en-ol + NADP+ (EC 1.1.1)
   enzyme: cis-3-hexenal reducatase, encoded by Ca_07516, Ca_07517, Ca_07630, Ca_09268, Ca_04626, Ca_22044
5. (E)-2-hexenal + NADPH + H+ => (E)-2-hexenol + NADP+ (EC 1.1.1.2)
   enzyme: trans-2-hexenal reductase, encoded by Ca_05525, Ca_20075, Ca_07516, Ca_07517, Ca_07630, Ca_09268, Ca_17598, Ca_17671, Ca_04626, Ca_22044, Ca_18623
6. (E)-2-pentenal + NADPH + H+ => (E)-2-pentenol + NADP+ (EC 1.1.1)
   enzyme: trans-2-pentenal reductase, encoded by Ca_05525, Ca_20075, Ca_07516, Ca_07517, Ca_07630, Ca_09268, Ca_17598, Ca_17671, Ca_04626, Ca_22044, Ca_18623
7. trans-4-hexen-3-one + NADPH + H+ => hexan-3-one + NADP+ (EC 1.3.1)
   enzyme: trans-4-hexen-3-one reductase, encoded by Ca_00927
8. pent-1-en-3-one + NADPH + H+ => 1-pentan-3-one + NADP+ (EC 1.3.1)
   enzyme: 1-penten-3-one reductase, encoded by Ca_00927
9. but-1-en-3-one + NADPH + H+ => butan-2-one + NADP+ (EC 1.3.1)
   enzyme: but-1-en-3-one reductase, encoded by Ca_00927
10. (Z)-but-2-enal + NADPH + H+ => 1-butanal + NADP+ (EC 1.3.1)
   enzyme: crotonaldehyde redutase, encoded by Ca_00927

Genes (14): Ca_05525, Ca_20075, Ca_17598, Ca_17671, Ca_18623, Ca_00927, Ca_07516, Ca_07517, Ca_07630, Ca_28127, Ca_28655, Ca_09268, Ca_04626, Ca_22044

This is the pathway detoxification of reactive carbonyls in chloroplasts

Identifier: PWY-6786
Synonyms: detoxification of small reactive electrophile species in chloroplasts
Pathway class: Metabolic Clusters; Detoxification
Linked pathways: (Z)-3-hexanal -> lipid peroxidation; (E)-2-pentenal -> lipid peroxidation; pent-1-en-3-one -> lipid peroxidation; (E)-2-hexenal -> lipd peroxidation; trans-4-hexen-3-one -> lipid peroxidation; but-1-en-3-one -> lipid peroxidation; (Z)-but-2-enal -> lipid peroxidation; acrolein -> lipid peroxidation
Evidence in the reference record: author statement, experimental
References: PMID 21169366, 19616008

Summary (from the reference record of this pathway):
General Background Oxidative stress in plants often occurs in response to biotic and abiotic stresses. The reactive oxygen species that form under oxidative stress can damage numerous biomolecules, including proteins and lipids. The chloroplast, an organelle often subject to oxidative stress, contains a high proportion of linolenic and linoleic acids in its membrane. When these prevalent fatty acids undergo lipid peroxidation, a variety of short-chain carbonyls may be formed. A subset of these, α,β-unsaturated carbonyls, such as acrolein are known to cause damage to cells and tissues. In chloroplasts, this damage can threaten to disrupt to vital process of photosynthesis [PMID 18538576, 19578873, 12694595]. Therefore, several mechnisms for detoxifying these reactive carbonyl compounds are present in chloroplasts [PMID 21169366]. Glutathione-S-transferase (GST)-based modification of toxic compounds is one robust system that is supported by high levels of glutathione in the chloroplast. But, there is evidence that compounds such as acrolein reduce the rate of photosynthesis when glutathione needed for detoxification in not available to allow the function of several Calvin cycle enzymes [PMID 19578873]. The NADPH-dependent set of reactions depicted in this metabolic cluster provide another means for reducing the toxicity of reactive eletrophilic carbonyl compounds in the chloroplast [PMID 21169366, 19616008]. Similar pathways for detoxification are likely to exist in the mitochondria and cytosol, but, they will be carried out by a set of related enzymes present in those compartments [PMID 21169366]. About This Pathway Two different type of enzymatic activities that can be used to minimize the threat posed by reactive carbonyl compounds are shown in this metabolic cluster. AOR acts to reduce the the unsaturated bond on α,β-unsaturated carbonyls, leading to the production of saturated ketones and aldehydes. Although the action of this enzyme is important, it cannot detoxify the whole assortment of reactive carbonyl compounds on its own. First, it does not show strong activity against α,β-unsaturated carbonyls that have more than 5 carbons. Second, the saturated aldehydes produced by AOR can also be dangerous to the plant. Therefore, additional enzymes with over-lapping substrate specificities, namely, a chloroplastic aldo-keto reductase and chloroplastic aldehyde reductase contribute to the protection of this organelle by reducing the carbonyl groups on toxic compounds to yield the corresponding alcohols [PMID 21169366, 19616008].
